A KEGG organism pathway
Organism: Xylanimonas allomyrinae (Prokaryotes > Bacteria > Actinomycetota > Xylanimonas)
Derived from the reference map by orthology, which does not show that the pathway is active here.
Only part of this genome's gene assignments is listed here.

[Genes]
  ET495_06250: 3-deoxy-7-phosphoheptulonate synthase class II [K01626; EC 2.5.1.54]
  ET495_11230: 3-deoxy-7-phosphoheptulonate synthase [K01626; EC 2.5.1.54]
  ET495_03655: anthranilate synthase component I [K01657; EC 4.1.3.27]
  ET495_01850: long-chain fatty acid--CoA ligase [K01897; EC 6.2.1.3]
  ET495_03880: long-chain fatty acid--CoA ligase [K01897; EC 6.2.1.3]
  ET495_05280: long-chain fatty acid--CoA ligase [K01897; EC 6.2.1.3]
  ET495_06275: long-chain fatty acid--CoA ligase [K01897; EC 6.2.1.3]
  ET495_13460: branched-chain amino acid ABC transporter permease [K01997]
  ET495_11185: hypothetical protein [K01999]
  secA (ET495_08795): preprotein translocase subunit SecA [K03070; EC 7.4.2.8]
  secE (ET495_15715): preprotein translocase subunit SecE [K03073]
  secG (ET495_03910): preprotein translocase subunit SecG [K03075]
  secY (ET495_15895): preprotein translocase subunit SecY [K03076]
  ET495_02005: signal recognition particle protein [K03106; EC 3.6.5.4]
  ftsY (ET495_01985): fused signal recognition particle receptor [K03110]
  yajC (ET495_05155): preprotein translocase subunit YajC [K03210]
  ribD (ET495_04830): bifunctional diaminohydroxyphosphoribosylaminopyrimidine deaminase/5-amino-6-(5-phosphoribosylamino)uracil reductase RibD [K11752; EC 3.5.4.26, 1.1.1.193]
  ET495_01460: hypothetical protein [K20276]
  ET495_13605: DUF11 domain-containing protein [K20276]

This pathway is Quorum sensing - Xylanimonas allomyrinae.
KEGG pathway xyl02024
Class: Cellular Processes > Cellular community - prokaryotes
